Protoheme biosynthesis in Achromobacter insuavis

Class: Porphyrin-containing compound metabolism. Proteins placed by automatic annotation (unreviewed entries).

Sub-pathway: protoheme from protoporphyrin-IX
Step 1 of 1: protoporphyrin ferrochelatase (EC 4.98.1.1); coproporphyrin ferrochelatase (EC 4.99.1.9). Genes: hemH (LMG26845_00162, A0A6J5A0L9)
  heme b + 2 H(+) = protoporphyrin IX + Fe(2+) [RHEA:22584]
  Fe-coproporphyrin III + 2 H(+) = coproporphyrin III + Fe(2+) [RHEA:49572]

Not placed at a step:
Other members. Genes: LMG26845_05890 (A0A6J5BQG1)
